Pathway: Valine, leucine and isoleucine biosynthesis - Methyloligella sp. GL2
KEGG pathway metg00290
Organism: Methyloligella sp. GL2 (Prokaryotes > Bacteria > Alphaproteobacteria > Methyloligella)
The steps and any description are KEGG's general ones. This genome's genes are matched to them by orthology.
Class: Metabolism > Amino acid metabolism

## Valine/isoleucine biosynthesis, pyruvate => valine / 2-oxobutanoate => isoleucine (module M00019, complete in this genome)
1) Pyruvate => (S)-2-Acetolactate. (S)-2-Acetolactate + CO2 <=> 2 Pyruvate (R00226, EC 2.2.1.6). Catalysed by acetolactate synthase I/II/III large subunit: HT051_11210; acetolactate synthase I/III small subunit: ilvN (HT051_11195).
2) (S)-2-Acetolactate <=> 3-Hydroxy-3-methyl-2-oxobutanoic acid (R05071, EC 1.1.1.86). Catalysed by ketol-acid reductoisomerase: ilvC (HT051_11190).
3) 3-Hydroxy-3-methyl-2-oxobutanoic acid <=> (R)-2,3-Dihydroxy-3-methylbutanoate. (R)-2,3-Dihydroxy-3-methylbutanoate + NADP+ <=> 3-Hydroxy-3-methyl-2-oxobutanoic acid + NADPH + H+ (R04440, EC 1.1.1.86). Catalysed by ketol-acid reductoisomerase: ilvC.
* Alternative to steps 2-3: (S)-2-Acetolactate => (R)-2,3-Dihydroxy-3-methylbutanoate. (R)-2,3-Dihydroxy-3-methylbutanoate + NADP+ <=> (S)-2-Acetolactate + NADPH + H+ (R04439, EC 1.1.1.86). Catalysed by ketol-acid reductoisomerase: ilvC.
4) (R)-2,3-Dihydroxy-3-methylbutanoate => 3-Methyl-2-oxobutanoic acid. (R)-2,3-Dihydroxy-3-methylbutanoate <=> 3-Methyl-2-oxobutanoic acid + H2O (R04441, EC 4.2.1.9). Catalysed by dihydroxy-acid dehydratase: ilvD (HT051_09970).
5) 3-Methyl-2-oxobutanoic acid => L-Valine. L-Valine + 2-Oxoglutarate <=> 3-Methyl-2-oxobutanoic acid + L-Glutamate (R01214, EC 2.6.1.42). Catalysed by branched-chain amino acid aminotransferase: HT051_06010.
6) New starting compound: 2-Oxobutanoate => (S)-2-Aceto-2-hydroxybutanoate. Pyruvate + 2-Oxobutanoate <=> (S)-2-Aceto-2-hydroxybutanoate + CO2 (R08648, EC 2.2.1.6). Catalysed by acetolactate synthase I/II/III large subunit: HT051_11210; acetolactate synthase I/III small subunit: ilvN.
7) (S)-2-Aceto-2-hydroxybutanoate <=> (R)-3-Hydroxy-3-methyl-2-oxopentanoate (R05069, EC 1.1.1.86). Catalysed by ketol-acid reductoisomerase: ilvC.
8) (R)-3-Hydroxy-3-methyl-2-oxopentanoate <=> (R)-2,3-Dihydroxy-3-methylpentanoate. (R)-2,3-Dihydroxy-3-methylpentanoate + NADP+ <=> (R)-3-Hydroxy-3-methyl-2-oxopentanoate + NADPH + H+ (R05068, EC 1.1.1.86). Catalysed by ketol-acid reductoisomerase: ilvC.
9) (R)-2,3-Dihydroxy-3-methylpentanoate => (S)-3-Methyl-2-oxopentanoic acid. (R)-2,3-Dihydroxy-3-methylpentanoate <=> (S)-3-Methyl-2-oxopentanoic acid + H2O (R05070, EC 4.2.1.9). Catalysed by dihydroxy-acid dehydratase: ilvD.
10) (S)-3-Methyl-2-oxopentanoic acid => L-Isoleucine. L-Isoleucine + 2-Oxoglutarate <=> (S)-3-Methyl-2-oxopentanoic acid + L-Glutamate (R02199, EC 2.6.1.42). Catalysed by branched-chain amino acid aminotransferase: HT051_06010.

## Leucine biosynthesis, 2-oxoisovalerate => 2-oxoisocaproate (module M00432, complete in this genome)
1) 3-Methyl-2-oxobutanoic acid + Acetyl-CoA => alpha-Isopropylmalate. alpha-Isopropylmalate + CoA <=> Acetyl-CoA + 3-Methyl-2-oxobutanoic acid + H2O (R01213, EC 2.3.3.13). Catalysed by 2-isopropylmalate synthase: HT051_06870, HT051_11180.
2) alpha-Isopropylmalate <=> (2R,3S)-3-Isopropylmalate. alpha-Isopropylmalate <=> 2-Isopropylmaleate + H2O (R03968, EC 4.2.1.33). Catalysed by 3-isopropylmalate/(R)-2-methylmalate dehydratase large subunit: leuC (HT051_02430); 3-isopropylmalate/(R)-2-methylmalate dehydratase small subunit: leuD (HT051_02405). Then: (2R,3S)-3-Isopropylmalate <=> 2-Isopropylmaleate + H2O (R04001, EC 4.2.1.33). Catalysed by 3-isopropylmalate/(R)-2-methylmalate dehydratase large subunit: leuC; 3-isopropylmalate/(R)-2-methylmalate dehydratase small subunit: leuD.
3) (2R,3S)-3-Isopropylmalate => 4-Methyl-2-oxopentanoate. (2R,3S)-3-Isopropylmalate + NAD+ <=> (2S)-2-Isopropyl-3-oxosuccinate + NADH + H+ (R04426, EC 1.1.1.85). Catalysed by 3-isopropylmalate dehydrogenase: leuB (HT051_02395). Then: 4-Methyl-2-oxopentanoate + CO2 <=> (2S)-2-Isopropyl-3-oxosuccinate (R01652). Non-enzymatic.

## Isoleucine biosynthesis, pyruvate => 2-oxobutanoate (module M00535, partly present)
1) Pyruvate => (R)-2-Methylmalate. Reaction R07399. No gene is listed for this step.
2) (R)-2-Methylmalate => 2-Methylmaleate. (R)-2-Methylmalate <=> 2-Methylmaleate + H2O (R03896, EC 4.2.1.35). Catalysed by 3-isopropylmalate/(R)-2-methylmalate dehydratase large subunit: leuC; 3-isopropylmalate/(R)-2-methylmalate dehydratase small subunit: leuD.
3) 2-Methylmaleate => D-erythro-3-Methylmalate. 2-Methylmaleate + H2O <=> D-erythro-3-Methylmalate (R03898, EC 4.2.1.35). Catalysed by 3-isopropylmalate/(R)-2-methylmalate dehydratase large subunit: leuC; 3-isopropylmalate/(R)-2-methylmalate dehydratase small subunit: leuD.
4) D-erythro-3-Methylmalate => 2-Oxobutanoate. 2-Oxobutanoate + CO2 + NADH + H+ <=> D-erythro-3-Methylmalate + NAD+ (R00994, EC 1.1.1.85). Catalysed by 3-isopropylmalate dehydrogenase: leuB.

## Further reactions
* L-Leucine <=> 4-Methyl-2-oxopentanoate. L-Leucine + 2-Oxoglutarate <=> 4-Methyl-2-oxopentanoate + L-Glutamate (R01090, EC 2.6.1.42). Catalysed by branched-chain amino acid aminotransferase: HT051_06010.

## Modules complete in this genome
* Valine/isoleucine biosynthesis, pyruvate => valine / 2-oxobutanoate => isoleucine (M00019)
* Leucine biosynthesis, 2-oxoisovalerate => 2-oxoisocaproate (M00432)
